MapMan bin: Photosynthesis > photophosphorylation > photosystem II > repair and reassembly cycle > assembly factor (CYP38)
Species: Punica granatum
Database: MapMan bin assignment (PLAZA 5.0)
Identifier: 1.1.1.4.8
Parent bin: Photosynthesis > photophosphorylation > photosystem II > repair and reassembly cycle

Genes assigned to this bin (1):
- PGR142G2638
